One subsystem of Chlorella Ohadii GEM (fayazsoleymani/c_ohadii_GEM), a genome-scale metabolic model of Chlorella ohadii: 6 reactions.
The model file names no subsystems; reactions are grouped by the subsystem or pathway that their identifiers have in BiGG, VMH, KEGG or MetaCyc, so a group may be only a fragment of its pathway.

- 1.92463e-05 prot_KAI7839042.1 [0] + pmet_R04945 [0] -> acetate [chloroplast] + L-selenocystathionine [chloroplast]. O-Acetylhomoserine succinate-lyase (adding cysteine), no gene assigned.
- 1.38018e-05 prot_KAI7840160.1 [0] + pmet_R04945 [0] -> acetate [chloroplast] + L-selenocystathionine [chloroplast]. O-Acetylhomoserine succinate-lyase (adding cysteine), no gene assigned.
- 1.006e-05 prot_KAI7841107.1 [0] + pmet_R04945 [0] -> acetate [chloroplast] + L-selenocystathionine [chloroplast]. O-Acetylhomoserine succinate-lyase (adding cysteine), no gene assigned.
- 3.49073e-05 prot_KAI7839042.1 [0] + pmet_R04945 [boundary] ->. O-Acetylhomoserine succinate-lyase (adding cysteine), no gene assigned.
- 2.35856e-05 prot_KAI7840160.1 [0] + pmet_R04945 [boundary] ->. O-Acetylhomoserine succinate-lyase (adding cysteine), no gene assigned.
- 1.70857e-05 prot_KAI7841107.1 [0] + pmet_R04945 [boundary] ->. O-Acetylhomoserine succinate-lyase (adding cysteine), no gene assigned.

Subsystem: Fluorobenzoate degradation